Lipid metabolism > glycerolipid biosynthesis > phosphatidylcholine > phosphatidylcholine:diacylglycerol cholinephosphotransferase (PDCT)
Lupinus albus, MapMan bin assignment (PLAZA 5.0)

Identifier: 5.2.5.7
Parent bin: Lipid metabolism > glycerolipid biosynthesis > phosphatidylcholine

Genes assigned to this bin (2):
- Lalb_Chr01g0012351
- Lalb_Chr25g0279291
